Target: Prr18
Organism: Rattus norvegicus (translated from human by orthology)
Evidence: text mining, prediction, high-throughput screens or automatic expansion of pathway diagrams; not curated as such by hand
Identifier: A0A8I6AGM4

Text-mined or predicted regulation:
Transcription factors without a cited paper, each regulates transcription of Prr18: A0A8I5ZMQ8, Egr1, Foxa1, Foxp1, Tfap2c [PAZAR, DoRothEA confidence D]